# Chronic myeloid leukemia - Molossus molossus (Pallas's mastiff bat)
KEGG pathway mmf05220
Organism: Molossus molossus (Pallas's mastiff bat) (Eukaryotes > Animals > Mammals > Chiroptera)
Projected from a reference pathway through KEGG orthologs, so not all of it need apply to this organism.
Class: Human Diseases > Cancer: specific types

Chronic myeloid leukemia (CML) is a clonal myeloproliferative disorder of a pluripotent stem cell. The natural history of CML has a triphasic clinical course comprising of an initial chronic phase (CP), which is characterized by expansion of functionally normal myeloid cells, followed by an accelerated phase (AP) and finally a more aggressive blast phase (BP), with loss of terminal differentiation capacity. On the cellular level, CML is associated with a specific chromosome abnormality, the t(9; 22) reciprocal translocation that forms the Philadelphia (Ph) chromosome. The Ph chromosome is the result of a molecular rearrangement between the c-ABL proto-oncogene on chromosome 9 and the BCR (breakpoint cluster region) gene on chromosome 22. The BCR/ABL fusion gene encodes p210 BCR/ABL, an oncoprotein, which, unlike the normal p145 c-Abl, has constitutive tyrosine kinase activity and is predominantly localized in the cytoplasm. While fusion of c-ABL and BCR is believed to be the primary cause of the chronic phase of CML, progression to blast crisis requires other molecular changes. Common secondary abnormalities include mutations in TP53, RB, and p16/INK4A, or overexpression of genes such as EVI1. Additional chromosome translocations are also observed,such as t(3;21)(q26;q22), which generates AML1-EVI1.

[Interactions and regulation (reference wiring, genes placed by orthology)]
- Key: -> activation, -| inhibition, => induced expression, =| repressed expression, --- binding, -+- dissociation, ..> indirect effect, -/- lost interaction, ... state change.
- ABL1/BCR -> GRB2; STAT5B/118633839 [STAT5A]
- ABL1/BCR -> the complex of CRK/CRKL + CBL; SHC1 group (SHC1, SHC2, SHC3, SHC4) (phosphorylation)
- ABL1/BCR ..> MYC
- the complex of CRK/CRKL + CBL -> PIK3CA group (PIK3CA, PIK3CD, PIK3CB, PIK3R2, PIK3R1, 118626685 [PIK3R1_2_3])
- PIK3CA group is linked to AKT1 group (AKT1, AKT2, AKT3, 118619617 [AKT]) via Phosphatidylinositol-3,4,5-trisphosphate
- AKT1 group -> CHUK/IKBKB/IKBKG; MDM2 (phosphorylation)
- AKT1 group -| BAD; CDKN1B (phosphorylation)
- BAD -| BCL2L1
- CHUK/IKBKB/IKBKG phosphorylates NFKBIA
- MDM2 -| TP53
- GRB2 -> GAB2; SOS2/SOS1
- GAB2 -> PIK3CA group; PTPN11
- SOS2/SOS1 -> HRAS/KRAS/NRAS
- HRAS/KRAS/NRAS -> BRAF/RAF1/ARAF
- BRAF/RAF1/ARAF -> MAP2K1/MAP2K2 (phosphorylation)
- MAP2K1/MAP2K2 -> MAPK1/MAPK3 (phosphorylation)
- STAT5B/118633839 [STAT5A] => BCL2L1
- NFKB1/RELA -+- NFKBIA
- 118629860 [CDKN2A] -/- MDM2
- TP53 => CDKN1A
- CDKN1A -| the complex of CDK4/CDK6 + CCND1
- the complex of CDK4/CDK6 + CCND1 phosphorylates RB1
- 118629860 [CDKN2A] -/- the complex of CDK4/CDK6 + CCND1
- TP53 -/- CDKN1A; GADD45B/GADD45A/GADD45G; BAX; BAK1; DDB2; POLK
- E2F1/E2F2/E2F3 -+- RB1
- TGFB1/TGFB2/TGFB3 -> the complex of TGFBR2 + TGFBR1
- the complex of TGFBR2 + TGFBR1 -> SMAD3 (phosphorylation)
- SMAD4 --- SMAD3
- MECOM -> the complex of HDAC2/HDAC1/118624162 [HDAC1_2] + CTBP2/CTBP1
- MECOM/RUNX1 -> the complex of HDAC2/HDAC1/118624162 [HDAC1_2] + CTBP2/CTBP1

[Genes]
- PIK3CA (118617106): phosphatidylinositol 4,5-bisphosphate 3-kinase catalytic subunit alpha isoform isoform X1 [K00922; EC 2.7.1.153]
- PIK3CD (118626944): phosphatidylinositol 4,5-bisphosphate 3-kinase catalytic subunit delta isoform isoform X1 [K00922; EC 2.7.1.153]
- PIK3CB (118632927): phosphatidylinositol 4,5-bisphosphate 3-kinase catalytic subunit beta isoform isoform X1 [K00922; EC 2.7.1.153]
- CDK4 (118624208): cyclin-dependent kinase 4 isoform X1 [K02089; EC 2.7.11.22]
- CDK6 (118620055): cyclin-dependent kinase 6 [K02091; EC 2.7.11.22]
- BAD (118627989): bcl2-associated agonist of cell death [K02158]
- BAX (118638701): apoptosis regulator BAX [K02159]
- NFKB1 (118624789): nuclear factor NF-kappa-B p105 subunit isoform X1 [K02580]
- PIK3R2 (118616460): phosphatidylinositol 3-kinase regulatory subunit beta [K02649]
- 118626685: phosphatidylinositol 3-kinase regulatory subunit gamma isoform X1 [K02649]
- PIK3R1 (118642883): phosphatidylinositol 3-kinase regulatory subunit alpha isoform X1 [K02649]
- HRAS (118643162): GTPase HRas isoform X1 [K02833]
- SOS2 (118616724): son of sevenless homolog 2 isoform X1 [K03099]
- SOS1 (118630966): son of sevenless homolog 1 isoform X1 [K03099]
- POLK (118642579): DNA polymerase kappa isoform X1 [K03511; EC 2.7.7.7]
- GRB2 (118633806): growth factor receptor-bound protein 2 [K04364]
- BRAF (118619570): serine/threonine-protein kinase B-raf isoform X1 [K04365; EC 2.7.11.1]
- RAF1 (118633343): RAF proto-oncogene serine/threonine-protein kinase isoform X1 [K04366; EC 2.7.11.1]
- MAP2K1 (118628434): dual specificity mitogen-activated protein kinase kinase 1 [K04368; EC 2.7.12.2]
- MAP2K2 (118615385): dual specificity mitogen-activated protein kinase kinase 2 [K04369; EC 2.7.12.2]
- MAPK1 (118640210): mitogen-activated protein kinase 1 [K04371; EC 2.7.11.24]
- MAPK3 (118642307): mitogen-activated protein kinase 3 isoform X1 [K04371; EC 2.7.11.24]
- MYC (118631560): myc proto-oncogene protein [K04377]
- TGFBR2 (118633307): TGF-beta receptor type-2 [K04388; EC 2.7.11.30]
- GADD45B (118615490): growth arrest and DNA damage-inducible protein GADD45 beta [K04402]
- GADD45A (118627118): growth arrest and DNA damage-inducible protein GADD45 alpha [K04402]
- GADD45G (118643440): growth arrest and DNA damage-inducible protein GADD45 gamma [K04402]
- CRK (118633933): adapter molecule crk [K04438]
- CRKL (118639914): crk-like protein [K04438]
- TP53 (118634552): cellular tumor antigen p53 isoform X1 [K04451]
- 118619617: LOW QUALITY PROTEIN: RAC-alpha serine/threonine-protein kinase-like [K04456; EC 2.7.11.1]
- AKT1 (118630299): RAC-alpha serine/threonine-protein kinase [K04456; EC 2.7.11.1]
- AKT2 (118638405): RAC-beta serine/threonine-protein kinase isoform X1 [K04456; EC 2.7.11.1]
- AKT3 (118640620): RAC-gamma serine/threonine-protein kinase isoform X1 [K04456; EC 2.7.11.1]
- MECOM (118617285): histone-lysine N-methyltransferase MECOM isoform X1 [K04462; EC 2.1.1.367]
- CHUK (118632312): inhibitor of nuclear factor kappa-B kinase subunit alpha isoform X1 [K04467; EC 2.7.11.10]
- CTBP2 (118632652): C-terminal-binding protein 2 isoform X1 [K04496; EC 1.1.1.428]
- CTBP1 (118632668): C-terminal-binding protein 1 isoform X1 [K04496; EC 1.1.1.428]
- SMAD4 (118618177): mothers against decapentaplegic homolog 4 isoform X1 [K04501]
- CCND1 (118628257): G1/S-specific cyclin-D1 [K04503]
- BCL2L1 (118618234): bcl-2-like protein 1 [K04570]
- TGFBR1 (118629403): TGF-beta receptor type-1 [K04674; EC 2.7.11.30]
- CBL (118628368): E3 ubiquitin-protein ligase CBL isoform X1 [K04707; EC 2.3.2.27]
- NFKBIA (118617230): NF-kappa-B inhibitor alpha [K04734]
- RELA (118628367): transcription factor p65 [K04735]
- HDAC2 (118621643): histone deacetylase 2 [K06067; EC 3.5.1.98]
- 118624162: histone deacetylase 2-like [K06067; EC 3.5.1.98]
- HDAC1 (118626632): histone deacetylase 1 isoform X1 [K06067; EC 3.5.1.98]
- SHC1 (118637475): SHC-transforming protein 1 isoform X1 [K06279]
- RB1 (118622512): retinoblastoma-associated protein isoform X1 [K06618]
- ABL1 (118629546): tyrosine-protein kinase ABL1 isoform X1 [K06619; EC 2.7.10.2]
- E2F3 (118626466): transcription factor E2F3 isoform X1 [K06620]
- 118629860: cyclin-dependent kinase inhibitor 2A [K06621]
- CDKN1B (118624260): cyclin-dependent kinase inhibitor 1B [K06624]
- CDKN1A (118621843): cyclin-dependent kinase inhibitor 1 [K06625]
- MDM2 (118623649): E3 ubiquitin-protein ligase Mdm2 isoform X1 [K06643; EC 2.3.2.27]
- IKBKB (118622317): inhibitor of nuclear factor kappa-B kinase subunit beta isoform X1 [K07209; EC 2.7.11.10]
- IKBKG (118635619): NF-kappa-B essential modulator isoform X1 [K07210]
- PTPN11 (118639877): tyrosine-protein phosphatase non-receptor type 11 isoform X1 [K07293; EC 3.1.3.48]
- KRAS (118624619): GTPase KRas isoform X1 [K07827]
- NRAS (118637822): GTPase NRas [K07828]
- GAB2 (118628092): GRB2-associated-binding protein 2 isoform X1 [K08091]
- RUNX1 (118616857): runt-related transcription factor 1 isoform X1 [K08367]
- ARAF (118635666): serine/threonine-protein kinase A-Raf isoform X1 [K08845; EC 2.7.11.1]
- BCR (118640033): breakpoint cluster region protein isoform X1 [K08878; EC 2.7.11.1]
- E2F2 (118626004): transcription factor E2F2 isoform X1 [K09389]
- DDB2 (118627554): DNA damage-binding protein 2 [K10140]
- 118633839: signal transducer and activator of transcription 5A [K11223]
- STAT5B (118634401): signal transducer and activator of transcription 5B isoform X1 [K11224]
- TGFB1 (118638486): transforming growth factor beta-1 proprotein [K13375]
- TGFB2 (118640680): transforming growth factor beta-2 proprotein isoform X1 [K13376]
- TGFB3 (118633354): transforming growth factor beta-3 proprotein [K13377]
- BAK1 (118621850): bcl-2 homologous antagonist/killer [K14021]
- SHC2 (118615745): SHC-transforming protein 2 [K17447]
- SHC3 (118629877): SHC-transforming protein 3 isoform X1 [K17448]
- SHC4 (118631532): SHC-transforming protein 4 [K17449]
- E2F1 (118618748): transcription factor E2F1 [K17454]
- SMAD3 (118638472): mothers against decapentaplegic homolog 3 [K23605]
